# Various types of N-glycan biosynthesis - Carcharhinus amblyrhynchos (grey reef shark)
KEGG pathway camb00513
Organism: Carcharhinus amblyrhynchos (grey reef shark)
Derived from the reference map by orthology, which does not show that the pathway is active here.
Only part of this genome's gene assignments is listed here.
Class: Metabolism > Glycan biosynthesis and metabolism

[Reactions]
- (Glc)3 (GlcNAc)2 (Man)9 (PP-Dol)1 + Protein asparagine => Dolichyl diphosphate + (Glc)3 (GlcNAc)2 (Man)9 (Asn)1. Protein asparagine + G00008 <=> Dolichyl diphosphate + G00009 (R05976, EC 2.4.99.18). Catalysed by dolichyl-diphosphooligosaccharide---protein glycosyltransferase: stt3a (145337448), stt3b (145353160); dolichyl-diphosphooligosaccharide---protein glycosyltransferase subunit 1 (ribophorin I): rpn1 (145363122); dolichyl-diphosphooligosaccharide---protein glycosyltransferase subunit DDOST/WBP1: ddost (145360119); dolichyl-diphosphooligosaccharide---protein glycosyltransferase subunit MAGT1/TUSC3: LOC145342387 (145342387), tusc3 (145349608).
